Lipoprotein biosynthesis (diacylglyceryl transfer) in Novosphingobium sediminicola

Class: Protein modification. Proteins placed by automatic annotation (unreviewed entries).

Member: phosphatidylglycerol--prolipoprotein diacylglyceryl transferase (EC 2.5.1.145). Genes: lgt (GGR38_001258, A0A7W6CD42)
  L-cysteinyl-[prolipoprotein] + a 1,2-diacyl-sn-glycero-3-phospho-(1'-sn-glycerol) = an S-1,2-diacyl-sn-glyceryl-L-cysteinyl-[prolipoprotein] + sn-glycerol 1-phosphate + H(+) [RHEA:56712]
